Pyrimidine salvage in Pollutimonas thiosulfatoxidans YE3

Genome GCF_004022565.1 (Betaproteobacteria); 5 of 11 orthologous groups present.

- SsnA, Cytosine deaminase (COG0402; EC 3.5.4.1): CKA81_RS03630 (WP_128354087.1, 418 aa), CKA81_RS14545 (WP_128355933.1, 439 aa)
  cytosine + H2O + H(+) = uracil + NH4(+)
- Upp, Uracil phosphoribosyltransferase (COG0035; EC 2.4.2.9): CKA81_RS00905 (WP_128353608.1, 212 aa)
  UMP + diphosphate = 5-phospho-alpha-D-ribose 1-diphosphate + uracil
- DeoA, Thymidine phosphorylase (COG0213; EC 2.4.2.4): CKA81_RS04555 (WP_102071069.1, 506 aa)
  thymidine + phosphate = 2-deoxy-alpha-D-ribose 1-phosphate + thymine
- NrdB, Ribonucleotide reductase beta subunit (COG0208; EC 1.17.4.1): CKA81_RS10840 (WP_128355283.1, 387 aa)
  a 2'-deoxyribonucleoside 5'-diphosphate + [thioredoxin]-disulfide + H2O = a ribonucleoside 5'-diphosphate + [thioredoxin]-dithiol
- NrdA, Ribonucleotide reductase alpha subunit (COG0209; EC 1.17.4.1): CKA81_RS07370 (WP_128354724.1, 951 aa), CKA81_RS10835 (WP_128355282.1, 974 aa)
  a 2'-deoxyribonucleoside 5'-diphosphate + [thioredoxin]-disulfide + H2O = a ribonucleoside 5'-diphosphate + [thioredoxin]-dithiol
Not found in this genome: Cdd (COG0295), PyrR (COG2065), Udk (COG0572), Tdk (COG1435), Udp (COG2820), URH1 (COG1957)
